Pathway: Terpenoid backbone biosynthesis - Arsenophonus sp. aPb
KEGG pathway arse00900
Organism: Arsenophonus sp. aPb (Prokaryotes > Bacteria > Enterobacteria > Arsenophonus)
Projected from a reference pathway through KEGG orthologs, so not all of it need apply to this organism.
Only part of this genome's gene assignments is listed here.
Class: Metabolism > Metabolism of terpenoids and polyketides

C5 isoprenoid biosynthesis, non-mevalonate pathway (module M00096, partly present)
(1) D-Glyceraldehyde 3-phosphate + Pyruvate <=> 1-Deoxy-D-xylulose 5-phosphate. Pyruvate + D-Glyceraldehyde 3-phosphate <=> 1-Deoxy-D-xylulose 5-phosphate + CO2 (R05636, EC 2.2.1.7). Catalysed by 1-deoxy-D-xylulose-5-phosphate synthase: dxs (QE177_11300).
(2) 1-Deoxy-D-xylulose 5-phosphate => 2-C-Methyl-D-erythritol 4-phosphate. 2-C-Methyl-D-erythritol 4-phosphate + NADP+ <=> 1-Deoxy-D-xylulose 5-phosphate + NADPH + H+ (R05688, EC 1.1.1.267). Catalysed by 1-deoxy-D-xylulose-5-phosphate reductoisomerase: ispC (QE177_02635).
(3) 2-C-Methyl-D-erythritol 4-phosphate => 4-(Cytidine 5'-diphospho)-2-C-methyl-D-erythritol. Reaction R05633.
(4) 4-(Cytidine 5'-diphospho)-2-C-methyl-D-erythritol => 2-Phospho-4-(cytidine 5'-diphospho)-2-C-methyl-D-erythritol. 4-(Cytidine 5'-diphospho)-2-C-methyl-D-erythritol + ATP <=> 2-Phospho-4-(cytidine 5'-diphospho)-2-C-methyl-D-erythritol + ADP (R05634, EC 2.7.1.148). Catalysed by 4-diphosphocytidyl-2-C-methyl-D-erythritol kinase: ispE (QE177_06535).
(5) 2-Phospho-4-(cytidine 5'-diphospho)-2-C-methyl-D-erythritol => 2-C-Methyl-D-erythritol 2,4-cyclodiphosphate. 2-Phospho-4-(cytidine 5'-diphospho)-2-C-methyl-D-erythritol <=> 2-C-Methyl-D-erythritol 2,4-cyclodiphosphate + CMP (R05637, EC 4.6.1.12). Catalysed by 2-C-methyl-D-erythritol 2,4-cyclodiphosphate synthase: ispF (QE177_02805).
(6) 2-C-Methyl-D-erythritol 2,4-cyclodiphosphate => 1-Hydroxy-2-methyl-2-butenyl 4-diphosphate. 2-C-Methyl-D-erythritol 2,4-cyclodiphosphate + 2 Reduced ferredoxin <=> 1-Hydroxy-2-methyl-2-butenyl 4-diphosphate + H2O + 2 Oxidized ferredoxin (R08689, EC 1.17.7.1). Catalysed by (E)-4-hydroxy-3-methylbut-2-enyl-diphosphate synthase: ispG (QE177_09715). Alternatively: 1-Hydroxy-2-methyl-2-butenyl 4-diphosphate + H2O + Oxidized flavodoxin <=> 2-C-Methyl-D-erythritol 2,4-cyclodiphosphate + Reduced flavodoxin (R10859, EC 1.17.7.3). Catalysed by (E)-4-hydroxy-3-methylbut-2-enyl-diphosphate synthase: ispG.
(7) 1-Hydroxy-2-methyl-2-butenyl 4-diphosphate => Isopentenyl diphosphate. Reaction R05884.
(8) Isopentenyl diphosphate <=> Dimethylallyl diphosphate. Reaction R01123.

C10-C20 isoprenoid biosynthesis, bacteria (module M00364, partly present)
(1) Dimethylallyl diphosphate + Isopentenyl diphosphate => Geranyl diphosphate. Dimethylallyl diphosphate + Isopentenyl diphosphate <=> Diphosphate + Geranyl diphosphate (R01658, EC 2.5.1.1). Catalysed by farnesyl diphosphate synthase: ispA (QE177_11295).
(2) Geranyl diphosphate + Isopentenyl diphosphate => trans,trans-Farnesyl diphosphate. Geranyl diphosphate + Isopentenyl diphosphate <=> Diphosphate + trans,trans-Farnesyl diphosphate (R02003, EC 2.5.1.10). Catalysed by farnesyl diphosphate synthase: ispA.
(3) trans,trans-Farnesyl diphosphate + Isopentenyl diphosphate => Geranylgeranyl diphosphate. Reaction R02061.

Further reactions
- trans,trans-Farnesyl diphosphate => di-trans,poly-cis-Undecaprenyl diphosphate. trans,trans-Farnesyl diphosphate + 8 Isopentenyl diphosphate <=> di-trans,poly-cis-Undecaprenyl diphosphate + 8 Diphosphate (R06447, EC 2.5.1.31). Catalysed by undecaprenyl diphosphate synthase: uppS (QE177_02640).
- trans,trans-Farnesyl diphosphate => all-trans-Octaprenyl diphosphate. trans,trans-Farnesyl diphosphate + 5 Isopentenyl diphosphate <=> all-trans-Octaprenyl diphosphate + 5 Diphosphate (R09248, EC 2.5.1.90). Catalysed by octaprenyl-diphosphate synthase: ispB (QE177_01255).
